A KEGG organism pathway
Organism: Conger conger (European conger) (Eukaryotes > Animals > Fishes > other Teleostei)
Projected from a reference pathway through KEGG orthologs, so not all of it need apply to this organism.

## Interactions and regulation (reference wiring, genes placed by orthology)
- Key: -> activation, -| inhibition, => induced expression, =| repressed expression, --- binding, -+- dissociation, ..> indirect effect, -/- lost interaction, ... state change.
- 133110998 [CDH1]/133130453 [CDH1] -> 133127928 [CTNNB1]/133136490 [CTNNB1]
- 133127928 [CTNNB1]/133136490 [CTNNB1] is linked to ctnna1/ctnna2/133134884 [CTNNA] and 133130810 [ARHGAP10]/133134780 [ARHGAP10] (relation type not given)
- 133130810 [ARHGAP10]/133134780 [ARHGAP10] -> 133113998 [ACTB_G1]/133114977 [ACTB_G1]
- cbl/133132691 [CBL] ubiquitinates met/133119378 [MET]
- met/133119378 [MET] phosphorylates gab1
- gab1 -> pik3r2 group (pik3r2, pik3r3b, pik3r1, pik3cb, pik3cd, 133128776 [PIK3R1_2_3], 133140177 [PIK3R1_2_3], zgc:158659, 133126312 [PIK3CA_B_D], 133128482 [PIK3CA_B_D])
- pik3r2 group -> cdc42 group (cdc42, cdc42l, 133109292 [CDC42], 133136476 [CDC42], 133139653 [CDC42])
- 133109528 [SRC]/133138316 [SRC] -> hcls1; 133109570 [PTK2]/133136965 [PTK2]
- hcls1 -> dnm3a group (dnm3a, dnm1b, dnm2a, 133141493 [DNM1_3], 133116378 [DNM2])
- 133109570 [PTK2]/133136965 [PTK2] -> bcar1
- bcar1 phosphorylates pxnb/133141747 [PXN]
- pxnb/133141747 [PXN] -> 133113998 [ACTB_G1]/133114977 [ACTB_G1]
- 133117100 [FN1]/133124602 [FN1] -> itga5 group (itga5, 133110270 [ITGA5], 133126197 [ITGB1], 133126343 [ITGB1], 133136282 [ITGB1], 133137187 [ITGB1])
- itga5 group -> 133108219 [ILK]/133134051 [ILK]
- 133108219 [ILK]/133134051 [ILK] phosphorylates pxnb/133141747 [PXN]
- dock1 -> 133117566 [RAC1]
- 133117566 [RAC1] -> wasf1/wasf2
- wasf1/wasf2 -> actr3b group (actr3b, arpc5b, arpc5a, arpc5la, arpc3, arpc1b, arpc1a, arpc2, 133142447 [ARPC5], 133140786 [ARPC3], zgc:86896, 133114883 [ARPC1A_B], 133122335 [ARPC1A_B])
- actr3b group -> 133113998 [ACTB_G1]/133114977 [ACTB_G1]
- 133107644 [ARHGEF26] -> rhogd/rhogb/133107612 [RHOG]
- rhogd/rhogb/133107612 [RHOG] -> elmo1/elmo2/elmo3
- elmo1/elmo2/elmo3 -> dock1
- rhoab/133110386 [RHOA]/133110660 [RHOA] -> 133113998 [ACTB_G1]/133114977 [ACTB_G1]
- 133118082 [VCL]/133121582 [VCL] -> 133113998 [ACTB_G1]/133114977 [ACTB_G1]

## Genes
- pik3cb (133107863): phosphatidylinositol-4,5-bisphosphate 3-kinase catalytic subunit alpha/beta/delta [K00922; EC 2.7.1.153]
- pik3cd (133109822): phosphatidylinositol-4,5-bisphosphate 3-kinase catalytic subunit alpha/beta/delta [K00922; EC 2.7.1.153]
- zgc:158659 (133124427): phosphatidylinositol-4,5-bisphosphate 3-kinase catalytic subunit alpha/beta/delta [K00922; EC 2.7.1.153]
- 133126312: phosphatidylinositol-4,5-bisphosphate 3-kinase catalytic subunit alpha/beta/delta [K00922; EC 2.7.1.153]
- 133128482: phosphatidylinositol-4,5-bisphosphate 3-kinase catalytic subunit alpha/beta/delta [K00922; EC 2.7.1.153]
- dnm3a (133127432): dynamin 1/3 [K01528; EC 3.6.5.5]
- dnm1b (133140224): dynamin 1/3 [K01528; EC 3.6.5.5]
- 133141493: dynamin 1/3 [K01528; EC 3.6.5.5]
- 133127928: catenin beta-1 isoform X1 [K02105]
- 133136490: catenin beta-1 isoform X1 [K02105]
- pik3r2 (133125866): phosphoinositide-3-kinase regulatory subunit alpha/beta/delta [K02649]
- pik3r3b (133126148): phosphoinositide-3-kinase regulatory subunit alpha/beta/delta [K02649]
- 133128776: phosphoinositide-3-kinase regulatory subunit alpha/beta/delta [K02649]
- 133140177: phosphoinositide-3-kinase regulatory subunit alpha/beta/delta [K02649]
- pik3r1 (133141682): phosphoinositide-3-kinase regulatory subunit alpha/beta/delta [K02649]
- 133117566: ras-related C3 botulinum toxin substrate 1 [K04392]
- 133109292: cell division control protein 42 homolog isoform X1 [K04393]
- cdc42 (133109782): (RefSeq) cell division control protein 42 homolog isoform X1 [K04393]
- cdc42l (133124930): (RefSeq) cell division cycle 42, like [K04393]
- 133136476: cell division control protein 42 homolog [K04393]
- 133139653: cell division control protein 42 homolog isoform X1 [K04393]
- 133110386: transforming protein RhoA-like [K04513]
- 133110660: rho-related GTP-binding protein RhoA-D-like [K04513]
- rhoab (133139367): rho-related GTP-binding protein RhoA-B [K04513]
- cltb (133123831): clathrin light chain B [K04645]
- 133108020: clathrin heavy chain [K04646]
- cltca (133133957): clathrin heavy chain [K04646]
- cltcl1 (133140093): clathrin heavy chain [K04646]
- cbl (133107861): E3 ubiquitin-protein ligase CBL [K04707; EC 2.3.2.27]
- 133132691: E3 ubiquitin-protein ligase CBL [K04707; EC 2.3.2.27]
- 133119378: hepatocyte growth factor receptor-like isoform X1 [K05099; EC 2.7.10.1]
- met (133135597): (RefSeq) hepatocyte growth factor receptor isoform X1 [K05099; EC 2.7.10.1]
- 133110998: B-cadherin-like [K05689]
- 133130453: B-cadherin-like isoform X1 [K05689]
- ctnna1 (133124123): catenin alpha [K05691]
- ctnna2 (133130434): catenin alpha [K05691]
- 133134884: catenin alpha [K05691]
- 133113998: actin, cytoplasmic 1 [K05692]
- 133114977: actin, cytoplasmic 1-like [K05692]
- 133118082: vinculin [K05700]
- 133121582: vinculin [K05700]
- 133109528: proto-oncogene tyrosine-protein kinase Src-like isoform X1 [K05704; EC 2.7.10.2]
- 133138316: proto-oncogene tyrosine-protein kinase Src isoform X1 [K05704; EC 2.7.10.2]
- 133117100: fibronectin 1 [K05717]
- 133124602: fibronectin 1 [K05717]
- 133126197: integrin beta 1 [K05719]
- 133126343: integrin beta 1 [K05719]
- 133136282: integrin beta 1 [K05719]
- 133137187: integrin beta 1 [K05719]
- 133109570: focal adhesion kinase 1-like isoform X1 [K05725; EC 2.7.10.2]
- 133136965: focal adhesion kinase 1 isoform X1 [K05725; EC 2.7.10.2]
- bcar1 (133130873): breast cancer anti-estrogen resistance 1 [K05726]
- wasf2 (133136778): WAS protein family, member 2 [K05748]
- wasf1 (133129827): WAS protein family, member 1 [K05753]
- arpc5b (133125718): actin related protein 2/3 complex, subunit 5 [K05754]
- arpc5a (133128523): actin related protein 2/3 complex, subunit 5 [K05754]
- arpc5la (133140302): actin related protein 2/3 complex, subunit 5 [K05754]
- 133142447: actin related protein 2/3 complex, subunit 5 [K05754]
- 133140786: actin related protein 2/3 complex, subunit 3 [K05756]
- arpc3 (133142217): actin related protein 2/3 complex, subunit 3 [K05756]
- zgc:86896 (133114643): actin related protein 2/3 complex, subunit 1A/1B [K05757]
- 133114883: actin related protein 2/3 complex, subunit 1A/1B [K05757]
- arpc1b (133115222): actin related protein 2/3 complex, subunit 1A/1B [K05757]
- arpc1a (133115296): actin related protein 2/3 complex, subunit 1A/1B [K05757]
- 133122335: actin related protein 2/3 complex, subunit 1A/1B [K05757]
- arpc2 (133116634): actin related protein 2/3 complex, subunit 2 [K05758]
- pxnb (133140400): paxillin [K05760]
- 133141747: paxillin [K05760]
- hcls1 (133134815): src substrate protein p85-like [K06106]
- 133108219: integrin-linked protein kinase [K06272; EC 2.7.11.1]
- 133134051: LOW QUALITY PROTEIN: integrin-linked protein kinase-like [K06272; EC 2.7.11.1]
- 133119222: caveolin 1 [K06278]
- cav1 (133135781): caveolin 1 [K06278]
- shc1 (133135292): SHC-transforming protein 1 [K06279]
- 133136319: SHC-transforming protein 1 [K06279]
- 133110270: integrin alpha 5 [K06484]
- itga5 (133138458): integrin alpha-5 [K06484]
- 133107612: Ras homolog gene family, member G [K07863]
- rhogd (133123254): Ras homolog gene family, member G [K07863]
- rhogb (133132617): Ras homolog gene family, member G [K07863]
- gab1 (133134806): GRB2-associated-binding protein 1 [K09593]
- elmo1 (133137010): engulfment and cell motility protein 1 [K12366]
- cav3 (133109925): caveolin 3 [K12959]
- 133139249: caveolin 3 [K12959]
- dock1 (133115417): dedicator of cytokinesis protein 1 [K13708]
- mad2l2 (133139611): (RefSeq) mitotic spindle assembly checkpoint protein MAD2B isoform X1 [K13728]
- 133130810: rho GTPase-activating protein 10-like isoform X1 [K13736]
- 133134780: rho GTPase-activating protein 10-like isoform X1 [K13736]
- cd2ap (133129325): CD2-associated protein [K13738]
- 133107644: Rho guanine nucleotide exchange factor 26 [K13744]
- 133114191: septin 3/9/12 [K16938]
- 133114479: septin 3/9/12 [K16938]
- 133114528: septin 3/9/12 [K16938]
- septin9b (133121683): septin 3/9/12 [K16938]
- septin3 (133121742): septin 3/9/12 [K16938]
- septin6 (133123379): septin 6/8/11 [K16939]
- 133132244: septin 6/8/11 [K16939]
- septin8a (133132362): septin 6/8/11 [K16939]
- 133126394: septin 2 [K16942]
- septin2 (133128006): septin 2 [K16942]
- zgc:63587 (133140977): septin 2 [K16942]
- shc2 (133127316): SHC-transforming protein 2 [K17447]
- shc3 (133105546): SHC-transforming protein 3 [K17448]
- 133130613: SHC-transforming protein 4 [K17449]
- actr3b (133126436): actin-related protein 3B [K18584]
- elmo2 (133110407): engulfment and cell motility protein 2 [K18985]
- elmo3 (133131167): engulfment and cell motility protein 3 [K19241]
- dnm2a (133114459): dynamin 2 [K23484; EC 3.6.5.5]
- 133116378: dynamin 2 [K23484; EC 3.6.5.5]

This pathway is Bacterial invasion of epithelial cells - Conger conger (European conger).
KEGG pathway ccog05100
Class: Human Diseases > Infectious disease: bacterial
